LPS core biosynthesis in Pseudidiomarina taiwanensis

Class: Bacterial outer membrane biogenesis. Proteins placed by automatic annotation (unreviewed entries).

Member: 3-deoxy-D-manno-octulosonic acid kinase (EC 2.7.1.166); lipid IVA 3-deoxy-D-manno-octulosonic acid transferase (EC 2.4.99.12). Genes: kdkA (CWI83_00070, A0A432ZM54)
  an alpha-Kdo-(2->6)-lipid IVA + ATP = a 4-O-phospho-alpha-Kdo-(2->6)-lipid IVA + ADP + H(+) [RHEA:74271]
  lipid IVA (E. coli) + CMP-3-deoxy-beta-D-manno-octulosonate = alpha-Kdo-(2->6)-lipid IVA (E. coli) + CMP + H(+) [RHEA:28066]
